EMBL GEMs Halomonas lutea DSM 23508: genome-scale metabolic model of Halomonas lutea DSM 23508
Built automatically with CarveMe from the RefSeq genome (Machado et al. 2018, PMID 30192979).

The model has 2012 reactions, 1409 metabolites and 1080 genes. Metabolites by compartment: cytosol 904, periplasm 280, extracellular space 225.
The model file names no subsystems; reactions are grouped by the subsystem or pathway that their identifiers have in BiGG, VMH, KEGG or MetaCyc, so a group may be only a fragment of its pathway.

Subsystems (reactions, genes):
- Exchange and demand reactions: 222, 0
- Glycerophospholipid metabolism: 173, 26
- Transport, Outer Membrane Porin: 161, 5
- Transport, Inner Membrane: 160, 86
- Cofactor and Prosthetic Group Biosynthesis: 144, 144
- Cell Envelope Biosynthesis: 123, 52
- Alternate Carbon Metabolism: 90, 96
- Nucleotide Salvage Pathway: 89, 64
- Transport: 69, 88
- Membrane Lipid Metabolism: 51, 26
- Inorganic Ion Transport and Metabolism: 49, 34
- Transport, extracellular: 36, 34
- Arginine and proline metabolism: 35, 38
- Lipopolysaccharide Biosynthesis / Recycling: 35, 23
- Oxidative Phosphorylation: 33, 72
- Transport, Outer Membrane: 32, 16
- Murein Recycling: 30, 20
- PHAs Metabolism: 24, 2
- Purine and Pyrimidine Biosynthesis: 24, 23
- Aromatic Compounds Degradation, B Ketoadipate pathway: 22, 18
- Valine, leucine, and isoleucine metabolism: 19, 20
- Tyrosine, Tryptophan, and Phenylalanine Metabolism: 19, 25
- Reactions with no subsystem: 18, 13
- Glycolysis / Gluconeogenesis: 18, 30
- Lysine metabolism: 16, 10
- Methionine Metabolism: 16, 17
- Citric Acid Cycle: 13, 20
- Cysteine Metabolism: 12, 20
- Threonine and Lysine Metabolism: 12, 21
- Pentose phosphate pathway: 12, 11
- Nitrogen metabolism: 11, 10
- Histidine metabolism: 11, 14
- Folate Metabolism: 11, 13
- Murein Biosynthesis: 11, 8
- Alanine and Aspartate Metabolism: 10, 12
- Glycine and Serine Metabolism: 10, 17
- Carbohydrates and related molecules: 8, 5
- 4 hydroxyphenylacetate catabolism: 7, 4
- Tyrosine metabolism: 7, 4
- Pyruvate metabolism: 7, 14
- Glutamate metabolism: 7, 10
- Anaplerotic Reactions: 7, 8
- Lipids: 5, 1
- Amino Acid Metabolism: 5, 6
- NAD Metabolism: 5, 3
- Vitamins and Cofactor Biosynthesis: 4, 2
- TCA cycle: 4, 5
- Methylglyoxal Metabolism: 4, 10
- Amino acids and related molecules: 4, 2
- Valine, leucine and isoleucine degradation: 4, 2
- Glyoxylate Metabolism: 4, 5
- Glycolysis: 3, 4
- Aromatic Acid Breakdown: 3, 3
- Fatty Acid Degradation: 3, 4
- Butanoate metabolism: 3, 1
- Glycerolipid metabolism: 3, 5
- Sulfur metabolism: 3, 3
- Purine metabolism: 3, 3
- Aromatic Compound degradation: 3, 1
- Nucleotides: 3, 3
- Folate biosynthesis: 3, 2
- Fatty acid activation: 3, 2
- Glyoxylate and dicarboxylate metabolism: 3, 7
- Glycine, serine, alanine, and threonine metabolism: 3, 3
- Propanoate metabolism: 2, 5
- Nucleotides and nucleic acids: 2, 2
- Glycine, serine and threonine metabolism: 2, 3
- Alternate Carbon and Nitrogen source, Amines and Polyamines Metabolism: 2, 3
- Nucleotide Metabolism: 2, 1
- Other Amino Acid Metabolism: 2, 3
- Transport, ABC system: 2, 7
- cyanophycin metabolism: 2, 2
- Pyrimidine catabolism: 2, 1
- Riboflavin metabolism: 2, 3
- Central Metabolism: 2, 2
- Glutathione metabolism: 2, 1
- Channel-type facilitator: 2, 5
- Starch and sucrose metabolism: 2, 2
- Biomass and maintenance functions: 2, 3
- Gluconeogenesis: 2, 3
- Xylan Metabolism: 2, 1
- Benzoate degradation: 1, 1
- Urea cycle and metabolism of amino groups: 1, 1
- Carbohydrate Metabolism: 1, 0
- IMP Biosynthesis: 1, 2
- Redox Metabolism: 1, 2
- beta-Alanine metabolism: 1, 0
- ATP-driven transport: 1, 0
- Cellulose Metabolism: 1, 0
- Putative Transporters: 1, 1
- Pyrimidine metabolism: 1, 1
- UTP/CTP de novo Synthesis: 1, 0
- Tetrahydrobiopterin: 1, 1
- Methane metabolism: 1, 10
- Energy Metabolism: 1, 0
- Photosynthesis: 1, 0
- Membrane Metabolism: 1, 0
- Terpenoid backbone biosynthesis: 1, 2
- Polyprenyl Metabolism: 1, 1
- Inositol phosphate metabolism: 1, 1
- 1 2 Propanediol Catabolism: 1, 1
- Inositol Metabolism: 1, 1
- Other: 1, 0
- Nitrite metabolism: 1, 1
- Homogentisate Pathway: 1, 1
- Respiration: 1, 1
- Vitamin B6 metabolism: 1, 1
- Pyridoxine Metabolism: 1, 1
- Alternate Carbon source: 1, 0
- Alanine, aspartate and glutamate metabolism: 1, 2
- Oxidoreduction of electron transfer metabolites: 1, 1
- SUCC transport: 1, 1
- Phosphate and sulfur: 1, 2
- Cofactor and Prosthetic Group Metabolism: 1, 4
- Thiamine metabolism: 1, 1
- Tryptophan metabolism: 1, 2
- UREA CYCLE: 1, 3

Biomass reaction Biomass reaction: 0.000215957 10-Formyltetrahydrofolate + 0.497466 L-Alanine + 0.000215957 S-Adenosyl-L-methionine + 0.286451 L-Arginine + 0.233442 L-Asparagine + 0.233442 L-Aspartate + 52.4155 ATP + 0.00504062 Calcium + 0.00504062 Chloride + 0.000557809 Coenzyme A + 9.68419e-05 Co2+ + 0.129292 CTP + 0.000686609 Cu2+ + 0.0886878 L-Cysteine + 0.0253397 DATP + 0.0261638 DCTP + 0.0261638 DGTP + 0.0253397 DTTP + 0.000215957 Flavin adenine dinucleotide oxidized + 0.00650293 Fe2+ + 0.00756142 Fe3+ + 0.254849 L-Glutamine + 0.254849 L-Glutamate + 0.59329 Glycine + 0.208303 GTP + 47.0666 H2O + 0.0917461 L-Histidine + 0.281354 L-Isoleucine + 0.189029 Potassium + 0.436303 L-Leucine + 0.332324 L-Lysine + 0.148832 L-Methionine + 0.00840103 Magnesium + 0.000215957 5,10-Methylenetetrahydrofolate + 0.000669178 Mn2+ + 9.68419e-05 Menaquinol 8 + 0.00177318 Nicotinamide adenine dinucleotide + 0.000432883 Nicotinamide adenine dinucleotide phosphate + 0.179414 L-Phenylalanine + 0.214074 L-Proline + 0.000215957 Pyridoxal 5'-phosphate + 0.000215957 Riboflavin + 0.208977 L-Serine + 0.004201 Sulfate + 0.000215957 5,6,7,8-Tetrahydrofolate + 0.000215957 Thiamine diphosphate + 0.245675 L-Threonine + 0.0550478 L-Tryptophan + 0.133541 L-Tyrosine + 0.0968419 Undecaprenyl-diphospho-N-acetylmuramoyl-(N-acetylglucosamine)-L-ala-D-glu-meso-2,6-diaminopimeloyl-D-ala-D-ala + 0.139553 UTP + 0.409798 L-Valine + 0.000330231 Zinc => 52.2462 ADP + 52.2462 H+ + 52.242 Phosphate + 0.749462 Diphosphate